# Protein translocation > nucleus > nucleocytoplasmic transport > cargo receptor activities > transport karyopherin (PLANTKAP)

Organism: Fragaria vesca
Source: MapMan bin assignment (PLAZA 5.0)

Genes assigned to this bin (2):
- FvH4_4g21110
- FvH4_4g20840

Identifier: 23.5.1.2.16
Parent bin: Protein translocation > nucleus > nucleocytoplasmic transport > cargo receptor activities
